Lipid IV(A) biosynthesis in Acinetobacter apis

Class: Glycolipid biosynthesis. Proteins placed by automatic annotation (unreviewed entries).

Sub-pathway: lipid IV(A) from (3R)-3-hydroxytetradecanoyl-[acyl-carrier-protein] and UDP-N-acetyl-alpha-D-glucosamine
Step 1 of 6: acyl-[acyl-carrier-protein]--UDP-N-acetylglucosamine O-acyltransferase (EC 2.3.1.129). Genes: lpxA (SAMN05444584_0441, A0A217EDD8)
  a (3R)-hydroxyacyl-[ACP] + UDP-N-acetyl-alpha-D-glucosamine = a UDP-3-O-[(3R)-3-hydroxyacyl]-N-acetyl-alpha-D-glucosamine + holo-[ACP] [RHEA:67812]
Step 2 of 6: UDP-3-O-acyl-N-acetylglucosamine deacetylase (EC 3.5.1.108). Genes: lpxC (SAMN05444584_1521, A0A217EGV9)
  a UDP-3-O-[(3R)-3-hydroxyacyl]-N-acetyl-alpha-D-glucosamine + H2O = a UDP-3-O-[(3R)-3-hydroxyacyl]-alpha-D-glucosamine + acetate [RHEA:67816]
Step 4 of 6: UDP-2,3-diacylglucosamine diphosphatase (EC 3.6.1.54). Genes: lpxH (SAMN05444584_0279, A0A217EDT3)
  UDP-2-N,3-O-bis[(3R)-3-hydroxytetradecanoyl]-alpha-D-glucosamine + H2O = 2-N,3-O-bis[(3R)-3-hydroxytetradecanoyl]-alpha-D-glucosaminyl 1-phosphate + UMP + 2 H(+) [RHEA:25213]
Step 6 of 6: tetraacyldisaccharide 4'-kinase (EC 2.7.1.130). Genes: lpxK (SAMN05444584_0505, A0A217EDM2)
  a lipid A disaccharide + ATP = a lipid IVA + ADP + H(+) [RHEA:67840]
